A KEGG organism pathway
Organism: Thiobacillus denitrificans (Prokaryotes > Bacteria > Betaproteobacteria > Thiobacillus)
Derived from the reference map by orthology, which does not show that the pathway is active here.

## Reactions
  Phosphatidylcholine => (9Z,12Z,15Z)-Octadecatrienoic acid. Phosphatidylcholine + H2O <=> 1-Acyl-sn-glycero-3-phosphocholine + (9Z,12Z,15Z)-Octadecatrienoic acid (R07859, EC 3.1.1.4). Catalysed by phospholipase A1/A2: Tbd_0096.
  Phosphatidylcholine => (9Z,12Z,15Z)-Octadecatrienoic acid. Phosphatidylcholine + H2O <=> 2-Acyl-sn-glycero-3-phosphocholine + (9Z,12Z,15Z)-Octadecatrienoic acid (R07860, EC 3.1.1.32). Catalysed by phospholipase A1/A2: Tbd_0096.

This pathway is alpha-Linolenic acid metabolism - Thiobacillus denitrificans.
KEGG pathway tbd00592
Class: Metabolism > Lipid metabolism
